Organism: Flavobacterium subsaxonicum WB 4.1-42 = DSM 21790. Proteins placed by automatic annotation (unreviewed entries).

Sub-pathway: heme O from protoheme
Step 1 of 1: heme o synthase (EC 2.5.1.141). Genes: ctaB (Q766_03885, A0A0A2MRI3)
  heme b + (2E,6E)-farnesyl diphosphate + H2O = Fe(II)-heme o + diphosphate [RHEA:28070]

Pathway: heme O biosynthesis (porphyrin-containing compound metabolism) in Flavobacterium subsaxonicum WB 4.1-42 = DSM 21790.
